XMP biosynthesis via de novo pathway in Acidithiobacillus caldus ATCC 51756

Class: Purine metabolism. Proteins placed by automatic annotation (unreviewed entries).

Sub-pathway: XMP from IMP
Step 1 of 1: IMP dehydrogenase (EC 1.1.1.205). Genes: guaB (Acaty_c1283, A0A059ZYT4)
  IMP + NAD(+) + H2O = XMP + NADH + H(+) [RHEA:11708]
